Ubiquinone biosynthesis in Flavihumibacter rivuli IMCC34838

Genome GCF_018595685.2 (Bacteroidota); 5 of 9 orthologous groups present.

- UbiA, 4-hydroxybenzoate polyprenyltransferase (COG0382; EC 2.5.1.39): KJS94_RS02990 (WP_214449158.1, 277 aa), KJS94_RS03645 (WP_214449039.1, 310 aa), KJS94_RS05060 (WP_214446228.1, 319 aa)
  an all-trans-polyprenyl diphosphate + 4-hydroxybenzoate = a 4-hydroxy-3-(all-trans-polyprenyl)benzoate + diphosphate
- UbiD, 3-polyprenyl-4-hydroxybenzoate decarboxylase catalytic subunit (COG0043; EC 4.1.1.98): KJS94_RS05420 (WP_214446299.1, 646 aa)
  a 4-hydroxy-3-(all-trans-polyprenyl)benzoate + H(+) = a 2-(all-trans-polyprenyl)phenol + CO2
- UbiX, 3-polyprenyl-4-hydroxybenzoate decarboxylase partner subunit (COG0163; EC 2.5.1.129): KJS94_RS00835 (WP_214446864.1, 190 aa)
  dimethylallyl phosphate + FMNH2 = prenylated FMNH2 + phosphate
- UbiH, 2-polyprenyl-6-methoxyphenol hydroxylase (COG0654; EC 1.14.13.240): KJS94_RS11125 (WP_214448692.1, 380 aa), KJS94_RS16660 (WP_214448304.1, 402 aa)
  a 2-(all-trans-polyprenyl)phenol + NADPH + O2 + H(+) = a 3-(all-trans-polyprenyl)benzene-1,2-diol + NADP(+) + H2O
- UbiG, 2-polyprenyl-6-hydroxyphenol methylase (COG2227; EC 2.1.1.222): KJS94_RS03615 (WP_214449044.1, 246 aa), KJS94_RS04300 (WP_214446086.1, 246 aa), KJS94_RS04305 (WP_214446087.1, 295 aa), KJS94_RS07215 (WP_214449405.1, 298 aa), KJS94_RS13800 (WP_239804175.1, 302 aa), KJS94_RS17680 (WP_214449359.1, 231 aa)
  a 3-(all-trans-polyprenyl)benzene-1,2-diol + S-adenosyl-L-methionine = a 2-methoxy-6-(all-trans-polyprenyl)phenol + S-adenosyl-L-homocysteine + H(+)
Not found in this genome: UbiC (COG3161), AarF (COG0661), COQ7 (COG2941), COQ4 (COG5031)
